Gut microbiome atlas model msp_1834: Glyoxylate and dicarboxylate metabolism
Organism: unclassified Prevotellaceae (metagenomic species pangenome msp_1834)
6 reactions.
The model file names no subsystems; reactions are grouped by the subsystem or pathway that their identifiers have in BiGG, VMH, KEGG or MetaCyc, so a group may be only a fragment of its pathway.

reaction | equation | compartment | EC | gene rule | PMID
rxn00371: Formate:NAD+ oxidoreductase | NAD + Formate → NADH + CO2 | cytosol | 1.2.1.2 | - | -
rxn00979: glycolaldehyde:NAD+ oxidoreductase | H2O + NAD + Glycolaldehyde → NADH + 2 H+ + Glycolate | cytosol | 1.2.1.21 | - | -
rxn00333: (S)-2-Hydroxy-acid:oxygen 2-oxidoreductase | O2 + Glycolate → H2O2 + Glyoxalate | cytosol | 1.1.3.15 | - | -
rxn00512: Glycolate:NAD+ oxidoreductase | NADH + Glyoxalate + H+ → NAD + Glycolate | cytosol | 1.1.1.26, 1.1.1.29 | - | -
rxn00980: 2-Phosphoglycolate phosphohydrolase | H2O + 2-Phosphoglycolate → Phosphate + H+ + Glycolate | cytosol | 3.1.3.18 | - | -
rxn12822: L-Glutamate:ferredoxin oxidoreductase (transaminating) | 2-Oxoglutarate + L-Glutamine + 2 H+ + 2 Reducedferredoxin → 2 L-Glutamate + 2 Oxidizedferredoxin | cytosol | 1.4.7.1 | - | -